Vitamin B2 metabolism in Escherichia coli ERR2221398
Subsystem of AGORA2 Escherichia coli ERR2221398, a genome-scale metabolic model of Escherichia coli ERR2221398, version 2.01. It holds 13 reactions and 13 genes.

1. 3,4-Dihydroxy-2-butanone-4-phosphate synthase (DB4PS), EC 4.1.99.12
   D-ribulose 5-phosphate(2-) => 3,4-dihydroxy-2-butanone 4-phosphate + Formate + proton  (cytosol)
   Genes: ERR2221398.contigs.RAST.CDS.1328 and ERR2221398.contigs.RAST.CDS.3751
   MetaNetX MNXR26412

2. riboflavin synthase (RBFSa), EC 2.5.1.9
   4-(1-D-Ribitylamino)-5-aminouracil + 3,4-dihydroxy-2-butanone 4-phosphate => 6,7-Dimethyl-8-(1-D-ribityl)lumazine + 2 Water + hydrogenphosphate  (cytosol)
   Genes: ERR2221398.contigs.RAST.CDS.1550
   MetaNetX MNXR82301

3. riboflavin synthase (RBFSb), EC 2.5.1.9
   2 6,7-Dimethyl-8-(1-D-ribityl)lumazine => 4-(1-D-Ribitylamino)-5-aminouracil + Riboflavin  (cytosol)
   Genes: ERR2221398.contigs.RAST.CDS.2656
   MetaNetX MNXR84099

4. Riboflavin Kinase (RBFK), EC 2.7.1.26
   ATP + Riboflavin => ADP + FMN + proton  (cytosol)
   Genes: ERR2221398.contigs.RAST.CDS.4666 and ERR2221398.contigs.RAST.CDS.4666
   KEGG R00549; MetaNetX MNXR103429

5. FMN Adenylyltransferase (FMNAT), EC 2.7.7.2
   ATP + FMN + proton => Flavin adenine dinucleotide oxidized + Diphosphate  (cytosol)
   Genes: ERR2221398.contigs.RAST.CDS.4666 and ERR2221398.contigs.RAST.CDS.4666
   Rhea 17240; KEGG R00161; MetaNetX MNXR95501

6. FMN reductase (FMNRx), EC 1.5.1.29
   FMN + proton + Nicotinamide adenine dinucleotide - reduced => Reduced FMN + Nicotinamide adenine dinucleotide  (cytosol)
   Genes: ERR2221398.contigs.RAST.CDS.2540
   MetaNetX MNXR69003

7. Ferroxidase (FERO), EC 1.16.3.1
   4 Fe2+ + 4 proton + O2 => 4 Fe3+ + 2 Water  (cytosol)
   Genes: ERR2221398.contigs.RAST.CDS.2254
   MetaNetX MNXR2250

8. GTP cyclohydrolase II (GTPCII), EC 3.5.4.25
   GTP + 3 Water => 2,5-Diamino-6-hydroxy-4-(5-phosphoribosylamino)-pyrimidine + Formate + 2 proton + Diphosphate  (cytosol)
   Genes: ERR2221398.contigs.RAST.CDS.1328
   MetaNetX MNXR2835

9. diaminohydroxyphosphoribosylaminopyrimidine deaminase (DHPPDA), EC 3.5.4.26
   2,5-Diamino-6-hydroxy-4-(5-phosphoribosylamino)-pyrimidine + Water + proton => 5-Amino-6-(5-phosphoribosylamino)uracil + Ammonium  (cytosol)
   Genes: ERR2221398.contigs.RAST.CDS.1549 and ERR2221398.contigs.RAST.CDS.1549
   MetaNetX MNXR82287

10. 5-amino-6-(5-phosphoribosylamino)uracil reductase (APRAUR), EC 1.1.1.193
   5-Amino-6-(5-phosphoribosylamino)uracil + proton + Nicotinamide adenine dinucleotide phosphate - reduced => 5-Amino-6-(5-phosphoribitylamino)uracil + Nicotinamide adenine dinucleotide phosphate  (cytosol)
   Genes: ERR2221398.contigs.RAST.CDS.1549
   MetaNetX MNXR745

11. pyrimidine phosphatase (PMDPHT), EC 3.1.3.-
   5-Amino-6-(5-phosphoribitylamino)uracil + Water => 4-(1-D-Ribitylamino)-5-aminouracil + hydrogenphosphate  (cytosol)
   MetaNetX MNXR4352

12. GTP diphosphokinase (GTPDPK), EC 2.7.6.5
   ATP + GTP => AMP + Guanosine 3-diphosphate 5-triphosphate + proton  (cytosol)
   Genes: ERR2221398.contigs.RAST.CDS.2886 or ERR2221398.contigs.RAST.CDS.496
   MetaNetX MNXR69192

13. 5-Nucleotidase (dTMP) (NTD5_a), EC 3.1.3.35, 3.1.3.5, 3.1.3.89
   Water + NMN => hydrogenphosphate + N-Ribosylnicotinamide  (cytosol)
   Genes: (ERR2221398.contigs.RAST.CDS.2998 or ERR2221398.contigs.RAST.CDS.3281) or ERR2221398.contigs.RAST.CDS.2086
   MetaNetX MNXR15016

Genes: ERR2221398.contigs.RAST.CDS.1549, ERR2221398.contigs.RAST.CDS.1328, ERR2221398.contigs.RAST.CDS.3751, ERR2221398.contigs.RAST.CDS.2254, ERR2221398.contigs.RAST.CDS.4666, ERR2221398.contigs.RAST.CDS.2540, ERR2221398.contigs.RAST.CDS.2886, ERR2221398.contigs.RAST.CDS.496, ERR2221398.contigs.RAST.CDS.2998, ERR2221398.contigs.RAST.CDS.3281, ERR2221398.contigs.RAST.CDS.2086, ERR2221398.contigs.RAST.CDS.1550, ERR2221398.contigs.RAST.CDS.2656